Riboflavin biosynthesis in Colletotrichum simmondsii

Class: Cofactor biosynthesis. Proteins placed by automatic annotation (unreviewed entries).

Sub-pathway: 2-hydroxy-3-oxobutyl phosphate from D-ribulose 5-phosphate
Step 1 of 1: 3,4-dihydroxy-2-butanone-4-phosphate synthase (EC 4.1.99.12). Genes: CSIM01_12671 (A0A135TFC5)
  D-ribulose 5-phosphate = (2S)-2-hydroxy-3-oxobutyl phosphate + formate + H(+) [RHEA:18457]

Sub-pathway: riboflavin from 2-hydroxy-3-oxobutyl phosphate and 5-amino-6-(D-ribitylamino)uracil
Step 1 of 2: 6,7-dimethyl-8-ribityllumazine synthase (EC 2.5.1.78). Genes: CSIM01_04019 (A0A135S637)
  (2S)-2-hydroxy-3-oxobutyl phosphate + 5-amino-6-(D-ribitylamino)uracil = 6,7-dimethyl-8-(1-D-ribityl)lumazine + phosphate + 2 H2O + H(+) [RHEA:26152]
